Organism: Bacteriovorax stolpii. Proteins placed by automatic annotation (unreviewed entries).

Sub-pathway: 5-phospho-alpha-D-ribose 1-diphosphate from D-ribose 5-phosphate (route I)
Step 1 of 1: ribose-phosphate diphosphokinase (EC 2.7.6.1). Genes: prs (C0V70_18680, A0A2K9NZI5)
  D-ribose 5-phosphate + ATP = 5-phospho-alpha-D-ribose 1-diphosphate + AMP + H(+) [RHEA:15609]

Pathway: 5-phospho-alpha-D-ribose 1-diphosphate biosynthesis (metabolic intermediate biosynthesis) in Bacteriovorax stolpii.
